RNA biosynthesis > RNA polymerase II-dependent transcription > transcription co-activation > SAGA complex > DUB histone deubiquitinating module > component UBP22
Medicago truncatula, MapMan bin assignment (PLAZA 5.0)

Identifier: 15.3.4.3.2.2
Parent bin: RNA biosynthesis > RNA polymerase II-dependent transcription > transcription co-activation > SAGA complex > DUB histone deubiquitinating module

Genes assigned to this bin (2):
- Medtr4g115880
- Medtr1g014260
